Pathway: O-Antigen repeat unit biosynthesis - Dermacoccus nishinomiyaensis
KEGG pathway dni00542
Organism: Dermacoccus nishinomiyaensis (Prokaryotes > Bacteria > Actinomycetota > Dermacoccus)
Derived from the reference map by orthology, which does not show that the pathway is active here.
Class: Metabolism > Glycan biosynthesis and metabolism

[Genes]
* HX89_04810: UDP-N-acetylmuramyl pentapeptide phosphotransferase [K02851; EC 2.7.8.33, 2.7.8.35]
